Proteasome - Nocardioides bizhenqiangii
KEGG pathway nbi03050
Organism: Nocardioides bizhenqiangii (Prokaryotes > Bacteria > Actinomycetota > Nocardioides)
Derived from the reference map by orthology, which does not show that the pathway is active here.
Only part of this genome's gene assignments is listed here.
Class: Genetic Information Processing > Folding, sorting and degradation

Genes
- prcA (SHK19_11420): (GenBank) proteasome subunit alpha [K03432; EC 3.4.25.1]
- prcB (SHK19_11425): (GenBank) proteasome subunit beta [K03433; EC 3.4.25.1]
- arc (SHK19_11460): proteasome-associated ATPase [K13527]
